EMBL GEMs Desulfotomaculum thermocisternum DSM 10259: Amino acids and related molecules
Organism: Desulfotomaculum thermocisternum DSM 10259
10 reactions and 6 genes.
The model file names no subsystems; reactions are grouped by the subsystem or pathway that their identifiers have in BiGG, VMH, KEGG or MetaCyc, so a group may be only a fragment of its pathway.

- Acetyl-CoA + H2O + 2,3,4,5-Tetrahydrodipicolinate → Coenzyme A + N Acetyl L 2 amino 6 oxopimelate in the cytosol. Tetrahydrodipicolinate acetyltransferase (EC 2.3.1.-, 2.3.1.89), no gene assigned.
- L-Glutamate + N Acetyl L 2 amino 6 oxopimelate → 2-Oxoglutarate + N6 Acetyl LL 2 6 diaminopimelate in the cytosol. Acetyl L L diaminopimelate aminotransferase, no gene assigned.
- H2O + N6 Acetyl LL 2 6 diaminopimelate ⇌ LL-2,6-Diaminoheptanedioate + Acetate in the cytosol. N6 acetyl LL 2 6 diaminoheptanedioate amidohydrolase, no gene assigned.
- D-erythro-1-(Imidazol-4-yl)glycerol 3-phosphate + H+ → H2O + 3-(Imidazol-4-yl)-2-oxopropyl phosphate in the cytosol. Imidazoleglycerol phosphate dehydratase (EC 4.2.1.19), encoded by WP_027356405.1.
- L-Glutamate + 3-(Imidazol-4-yl)-2-oxopropyl phosphate → 2-Oxoglutarate + H+ + L-Histidinol phosphate in the cytosol. Histidinol phosphate transaminase (EC 2.6.1.9), encoded by WP_027356404.1 or WP_034635238.1.
- Coenzyme A + Nicotinamide adenine dinucleotide + S Methylmalonate semialdehyde → CO2 + Nicotinamide adenine dinucleotide - reduced + Propanoyl-CoA in the cytosol. Methylmalonate semialdehyde dehydrogenase  acylating, no gene assigned.
- Carbamoyl phosphate + L Ornithine ⇌ L-Citrulline + H+ + Phosphate in the cytosol. Ornithine carbamoyltransferase (EC 2.1.3.3), encoded by WP_027355752.1.
- H+ + H2O + 1-(5-Phosphoribosyl)-AMP → 1-(5-Phosphoribosyl)-5-[(5-phosphoribosylamino)methylideneamino]imidazole-4-carboxamide in the cytosol. Phosphoribosyl AMP cyclohydrolase (EC 3.5.4.19), encoded by WP_027356401.1.
- O-Succinyl-L-homoserine + Methanethiol → H+ + L-Methionine + Succinate in the cytosol. O succinylhomoserine lyase  methanethiol (EC 4.2.99.9), no gene assigned.
- L-Aspartate + 2-keto-4-methylthiobutyrate → L-Methionine + Oxaloacetate in the cytosol. 2 keto 4 methylthiobutyrate transamination, encoded by WP_027356496.1.

Genes: WP_027356404.1, WP_034635238.1, WP_027356405.1, WP_027355752.1, WP_027356401.1, WP_027356496.1